Galactose metabolism in Parapedobacter koreensis

Class: Carbohydrate metabolism. Proteins placed by automatic annotation (unreviewed entries).

Member: galactokinase (EC 2.7.1.6). Genes: galK (SAMN05421740_101772, A0A1H7GQQ7)
  alpha-D-galactose + ATP = alpha-D-galactose 1-phosphate + ADP + H(+) [RHEA:13553]
Member: UDP-glucose 4-epimerase (EC 5.1.3.2). Genes: SAMN05421740_10941 (A0A1H7SKW4)
  UDP-alpha-D-glucose = UDP-alpha-D-galactose [RHEA:22168]
